Pathway: Nucleotide excision repair - Saccharolobus shibatae
KEGG pathway sshi03420
Organism: Saccharolobus shibatae (Prokaryotes > Archaea > Thermoproteota > Saccharolobus)
Genes are placed on KEGG's reference pathway by orthology. The organism may not use every step.
Class: Genetic Information Processing > Replication and repair

Genes
  J5U23_02923: DNA repair helicase Rad3 [K10844; EC 5.6.2.3]
  J5U23_03125: DNA repair helicase Rad3 [K10844; EC 5.6.2.3]
  J5U23_p2923: DNA repair helicase Rad3 [K10844; EC 5.6.2.3]
  J5U23_02681: ATP-dependent RNA helicase, eIF-4A family [K10848; EC 3.1.-.-]
  J5U23_02436: DNA polymerase sliding clamp protein PCNA [K04802]
  J5U23_03030: DNA polymerase sliding clamp protein PCNA [K04802]
  J5U23_03038: DNA polymerase sliding clamp
  J5U23_00068: DNA ligase (ATP, ADP or GTP) [K10747; EC 6.5.1.1, 6.5.1.6, 6.5.1.7]
